16S rRNA modification in Pelagovum pacificum SM1903

Genome GCF_016134045.1 (Alphaproteobacteria); 12 of 16 orthologous groups present.

- RsmA, 16S rRNA A1518 and A1519 N6-dimethyltransferase RsmA/KsgA/DIM1 (COG0030; EC 2.1.1.182): I8N54_RS11185 (WP_140192485.1, 278 aa)
- RsmB, 16S rRNA C967 or C1407 C5-methylase, RsmB/RsmF family (COG0144; EC 2.1.1.176): I8N54_RS00700 (WP_140194413.1, 432 aa), I8N54_RS08495 (WP_140192977.1, 391 aa)
- RsmC, 16S rRNA G1207 or 23S rRNA G1835 methylase RsmC/RlmG (COG2813; EC 2.1.1.172;EC 2.1.1.174): I8N54_RS17135 (WP_140196665.1, 318 aa)
- RsmD, 16S rRNA G966 N2-methylase RsmD (COG0742; EC 2.1.1.171): I8N54_RS17840 (WP_140195401.1, 184 aa)
- RsmE, 16S rRNA U1498 N3-methylase RsmE (COG1385; EC 2.1.1.193): I8N54_RS17400 (WP_140196766.1, 238 aa)
- RsmG, 16S rRNA G527 N7-methylase RsmG (COG0357; EC 2.1.1.170): I8N54_RS18735 (WP_140195078.1, 206 aa)
- RmsH, 16S rRNA C1402 N4-methylase RsmH (COG0275; EC 2.1.1.199): I8N54_RS06135 (WP_140193400.1, 321 aa)
- RsmI, 16S rRNA C1402 (ribose-2'-O) methylase RsmI (COG0313; EC 2.1.1.198): I8N54_RS16300 (WP_140196379.1, 284 aa)
- RimM, 16S rRNA maturation factor RimM (COG0806): I8N54_RS02305 (WP_140194121.1, 172 aa)
- RsuA, 16S rRNA U516 or 23S rRNA U2605 pseudouridylate synthase RsuA (COG1187; EC 5.4.99.19): I8N54_RS03595 (WP_140193880.1, 260 aa), I8N54_RS05550 (WP_140193514.1, 180 aa)
- YbeY, 16S rRNA maturation RNase YbeY (COG0319): I8N54_RS01720 (WP_140194234.1, 163 aa)
- RlmE, 16S rRNA U1369 methylase RlmE/FtsJ (COG0293): I8N54_RS09730 (WP_140192752.1, 238 aa)
Not found in this genome: IMP4 (COG2136), Nop10 (COG2260), Tsr3 (COG2042), GAR1 (COG3277)
